Guanine degradation in Allobosea lathyri

Class: Purine metabolism. Proteins placed by automatic annotation (unreviewed entries).

Sub-pathway: xanthine from guanine
Step 1 of 1: guanine deaminase (EC 3.5.4.3). Genes: SAMN04488115_101822 (A0A1H5TYH4)
  guanine + H2O + H(+) = xanthine + NH4(+) [RHEA:14665]
